One subsystem of AGORA2 Klebsiella pneumoniae CHS153, a genome-scale metabolic model of Klebsiella pneumoniae CHS153, version 2.01: 23 reactions and 21 genes.
Reactions are grouped by the subsystem they have in other AGORA2 strains.

1. Carbamoyl-Phosphate Synthase (Glutamine-Hydrolysing), EC 6.3.5.5
   2 ATP + L-glutamine + H2O + Bicarbonate -> 2 ADP + Carbamoyl phosphate + L-glutamate + 2 H+ + phosphate  (cytoplasm)
   Genes: Klebsiella_pneumoniae_CHS153__.RAST.CDS.1957 and Klebsiella_pneumoniae_CHS153__.RAST.CDS.1958

2. aspartate carbamoyltransferase, EC 2.1.3.2
   L-aspartate + Carbamoyl phosphate -> N-Carbamoyl-L-aspartate + H+ + phosphate  (cytoplasm)
   Genes: Klebsiella_pneumoniae_CHS153__.RAST.CDS.2636 or Klebsiella_pneumoniae_CHS153__.RAST.CDS.2635

3. Dihydroorotase, EC 3.5.2.3
   (S)-dihydroorotate + H2O <-> N-Carbamoyl-L-aspartate + H+  (cytoplasm)
   Genes: Klebsiella_pneumoniae_CHS153__.RAST.CDS.3412 or Klebsiella_pneumoniae_CHS153__.RAST.CDS.812

4. CTP Synthase (Glutamine), EC 6.3.4.2
   ATP + L-glutamine + H2O + UTP -> ADP + CTP + L-glutamate + 2 H+ + phosphate  (cytoplasm)
   Genes: Klebsiella_pneumoniae_CHS153__.RAST.CDS.712 or Klebsiella_pneumoniae_CHS153__.RAST.CDS.4307

5. dihydoorotic acid dehydrogenase (quinone8), EC 1.3.5.2
   (S)-dihydroorotate + Ubiquinone-8 -> Orotate + Ubiquinol-8  (cytoplasm)
   Genes: Klebsiella_pneumoniae_CHS153__.RAST.CDS.905

6. Orotidine-5-phosphate pyrophosphate phosphoribosyltransferase, EC 2.4.2.10
   Orotate + 5-Phospho-alpha-D-ribose 1-diphosphate -> Orotidine 5-phosphate + Diphosphate  (cytoplasm)
   Genes: Klebsiella_pneumoniae_CHS153__.RAST.CDS.5246

7. Orotidine-5-Phosphate Decarboxylase, EC 4.1.1.23
   H+ + Orotidine 5-phosphate -> CO2 + UMP  (cytoplasm)
   Genes: Klebsiella_pneumoniae_CHS153__.RAST.CDS.592

8. dihydroorotic acid (menaquinone-8), EC 1.3.5.2
   (S)-dihydroorotate + Menaquinone 8 -> Menaquinol 8 + Orotate  (cytoplasm)
   Genes: Klebsiella_pneumoniae_CHS153__.RAST.CDS.905

9. Uridine Kinase (ATP:Uridine), EC 2.7.1.213, 2.7.1.48
   ATP + Uridine -> ADP + H+ + UMP  (cytoplasm)
   Genes: Klebsiella_pneumoniae_CHS153__.RAST.CDS.3611

10. cytidine kinase (dCTP:Cytidine), EC 2.7.1.48
   Cytidine + dCTP -> CMP + dCDP + H+  (cytoplasm)
   Genes: Klebsiella_pneumoniae_CHS153__.RAST.CDS.3611

11. cytidine kinase (dUTP:Cytidine), EC 2.7.1.48
   Cytidine + dUTP -> CMP + dUDP + H+  (cytoplasm)
   Genes: Klebsiella_pneumoniae_CHS153__.RAST.CDS.3611

12. cytidine kinase (dATP:Cytidine), EC 2.7.1.48
   Cytidine + dATP -> CMP + dADP + H+  (cytoplasm)
   Genes: Klebsiella_pneumoniae_CHS153__.RAST.CDS.3611

13. cytidine kinase (dGTP:Cytidine), EC 2.7.1.48
   Cytidine + dGTP -> CMP + dGDP + H+  (cytoplasm)
   Genes: Klebsiella_pneumoniae_CHS153__.RAST.CDS.3611

14. cytidine kinase (dTTP:Cytidine), EC 2.7.1.48
   Cytidine + dTTP -> CMP + dTDP + H+  (cytoplasm)
   Genes: Klebsiella_pneumoniae_CHS153__.RAST.CDS.3611

15. uridine kinase (GTP:Uridine), EC 2.7.1.48
   GTP + Uridine -> GDP + H+ + UMP  (cytoplasm)
   Genes: Klebsiella_pneumoniae_CHS153__.RAST.CDS.3611

16. uridine kinase (ITP:Uridine), EC 2.7.1.48
   ITP(3-) + Uridine -> H+ + IDP(3-) + UMP  (cytoplasm)
   Genes: Klebsiella_pneumoniae_CHS153__.RAST.CDS.3611

17. uridine kinase (UTP:Uridine), EC 2.7.1.48
   Uridine + UTP -> H+ + UDP + UMP  (cytoplasm)
   Genes: Klebsiella_pneumoniae_CHS153__.RAST.CDS.3611

18. uridine kinase (dCTP:Uridine), EC 2.7.1.48
   dCTP + Uridine -> dCDP + H+ + UMP  (cytoplasm)
   Genes: Klebsiella_pneumoniae_CHS153__.RAST.CDS.3611

19. uridine kinase (dUTP:Uridine), EC 2.7.1.48
   dUTP + Uridine -> dUDP + H+ + UMP  (cytoplasm)
   Genes: Klebsiella_pneumoniae_CHS153__.RAST.CDS.3611

20. uridine kinase (dATP:Uridine), EC 2.7.1.48
   dATP + Uridine -> dADP + H+ + UMP  (cytoplasm)
   Genes: Klebsiella_pneumoniae_CHS153__.RAST.CDS.3611

21. uridine kinase (dGTP:Uridine), EC 2.7.1.48
   dGTP + Uridine -> dGDP + H+ + UMP  (cytoplasm)
   Genes: Klebsiella_pneumoniae_CHS153__.RAST.CDS.3611

22. uridine kinase (dTTP:Uridine), EC 2.7.1.48
   dTTP + Uridine -> dTDP + H+ + UMP  (cytoplasm)
   Genes: Klebsiella_pneumoniae_CHS153__.RAST.CDS.3611

23. yUMP synthetase, EC 4.2.1.70
   alpha-D-Ribose 5-phosphate + uracil <-> H2O + Pseudouridine 5-phosphate  (cytoplasm)
   Genes: (Klebsiella_pneumoniae_CHS153__.RAST.CDS.3811 and Klebsiella_pneumoniae_CHS153__.RAST.CDS.4819) or (Klebsiella_pneumoniae_CHS153__.RAST.CDS.748 and Klebsiella_pneumoniae_CHS153__.RAST.CDS.607 and Klebsiella_pneumoniae_CHS153__.RAST.CDS.4072 and Klebsiella_pneumoniae_CHS153__.RAST.CDS.3714 and (Klebsiella_pneumoniae_CHS153__.RAST.CDS.1974 or Klebsiella_pneumoniae_CHS153__.RAST.CDS.3231) and Klebsiella_pneumoniae_CHS153__.RAST.CDS.802)

Subsystem: Pyrimidine synthesis